XMP biosynthesis via de novo pathway in Rothia dentocariosa

Class: Purine metabolism. Proteins placed by automatic annotation (unreviewed entries).

Sub-pathway: XMP from IMP
Step 1 of 1: IMP dehydrogenase (EC 1.1.1.205). Genes: guaB (CRM92_04125, A0A2A8D9E5)
  IMP + NAD(+) + H2O = XMP + NADH + H(+) [RHEA:11708]
